gibberellin inactivation I (2β-hydroxylation)

Organism: Zea mays CML333
Source: MaizeGDB_E2P2_CML333 E2P2 pathway table (computationally predicted pathway/genome database)

Identifier: PWY-102
Synonyms: gibberellin 2β-hydroxylation
Pathway class: Gibberellin Degradation; Gibberellin Inactivation; Metabolic Clusters
Evidence in the reference record: experimental
References: PMID 10200325

Summary (from the reference record of this pathway):
General information: At the time of this review, over 130 fully characterized gibberellins (starting with GA1 [PMID 5638147]) have been identified in more than a hundred vascular plant species, seven bacteria and seven fungi [PMID 11986764]. Of these gibberellins only a few have biological activity. Many of the GAs identified early in the history of the discovery of these hormones are the ones which possess the highest biological activity. These include GA1, GA3, GA4, GA5, GA6 and GA7. GA1 is the most active GA for stem elongation in Zea mays and Pisum sativum, while GA4 is the most active GA in Cucurbitaceae and in Arabidopsis thaliana. GA3 (gibberellic acid), on the other hand, has been identified in more than 40 plants and is the major GA in the fungus Gibberella fujikuroi. GA3 is used commercially to promote seed germination, stem elongation and fruit growth. In Lolium, GA5 and GA6 have been shown to enhance flowering, whilst GA1 and GA4 enhanced stem elongation [PMID 12475622]. Gibberellins are diterpenes which, in higher plants, are synthesized in the plastids from glyceraldehyde-3-phosphate and pyruvate via the isopentenyl diphosphate (IPP). They all have either 19 or 20 carbon units grouped into either four or five ring systems (see C20 skeleton and C19 skeleton, respectively). The fifth ring is a lactone ring. GAs containing a tetracyclic ent-gibberellane structure (C20 skeleton) are called C20-GAs, whereas GAs containing a pentacyclic 20-nor-ent-gibberellane structure (C19 skeleton) are called C19-GAs. C20-GAs do not usually have biological activity but can be metabolized to active C19-GAs (note that not all C19-GAs are bioactive). Gibberellins are believed to be synthesized in young tissues of the shoot and also the developing seed. It is uncertain whether young root tissues also produce gibberellins. There is also some evidence that leaves may be the source of some biosynthesis. Active gibberellins show many physiological effects, each depending on the type of gibberellin present as well as the species of plant. Some of the physiological processes stimulated by gibberellins are: i) stimulation of stem elongation by stimulating cell division and elongation, ii) stimulation of bolting/flowering in response to long days, iii) interruption of seed dormancy in plants requiring stratification or light to induce germination, iv) stimulation of enzyme production (α-amylases) in germinating cereal grains for mobilization of seed reserves, v) induction of maleness in dioecious flowers (sex expression), vi) parthenocarpic (seedless) fruit development, and vii) delay of senescence in leaves and citrus fruits. Certain commercial chemicals which are used to stunt growth do so in part because they block the synthesis of gibberellins. Some of these chemicals are phosphon D, amo-1618, cycocel, ancymidol and paclobutrazol (more inhibitors of GA biosynthesis can be found in ). During active growth, the plant will maintain gibberellin homeostasis by metabolizing most gibberellins by rapid hydroxylation to inactive conjugates. Active gibberellin A3 is degraded much slower which helps to explain the symptoms observed in the disease bakanae caused by the rice pathogen Gibberella fujikuroi. This pathogen produces large amounts of GA3 which it secretes. Inactive conjugates might be stored or translocated via the phloem and xylem before their release (activation) at the proper time and in the proper tissue. This pathway and its enzymes: The irreversible deactivation of GAs is achieved by 2β-hydroxylation of the active form. This reaction is performed by dioxygenases known as gibberellin 2-oxidases (GA 2-oxidases) which are essential for effective regulation of GA concentration in planta. In some tissues such as the cotyledons and the testae of some developing seeds, 2β-hydroxylation is pushed further to form a ketone, hence giving rise to compounds known as 'GA-catabolites'. These catabolites appear as dicarboxylic acids with an open lactone ring. It has however been postulated that this open form might be artefactual and the result of the analytical procedure. Study of recombinant GA 2-oxidases expressed in E.coli showed that ketone formation is relatively inefficient and only occurs when the enzymes is present at high concentrations. Deactivation of gibberellins by 2β-hydroxylation is not observed in Gibberella fujikuroi.

Reactions in order:
1. gibberellin A4 + 2-oxoglutarate + dioxygen => gibberellin A34 + succinate + CO2 (EC 1.14.11; RXN-6550)
   no enzyme is linked to this step in the database
2. gibberellin A34 + 2-oxoglutarate + dioxygen => H+ + gibberellin A34-catabolite + succinate + CO2 + H2O (EC 1.14.11; RXN-292)
   no enzyme is linked to this step in the database
3. gibberellin A9 + 2-oxoglutarate + dioxygen => gibberellin A51 + succinate + CO2 (EC 1.14.11; RXN-171)
   no enzyme is linked to this step in the database
4. gibberellin A51 + 2-oxoglutarate + dioxygen => H+ + gibberellin A51-catabolite + succinate + CO2 + H2O (EC 1.14.11; RXN-172)
   no enzyme is linked to this step in the database
5. gibberellin A20 + 2-oxoglutarate + dioxygen => gibberellin A29 + succinate + CO2 (EC 1.14.11; RXN-113)
   no enzyme is linked to this step in the database
6. gibberellin A29 + 2-oxoglutarate + dioxygen => H+ + gibberellin A29-catabolite + succinate + CO2 + H2O (EC 1.14.11; RXN-114)
   no enzyme is linked to this step in the database
7. gibberellin A1 + 2-oxoglutarate + dioxygen => gibberellin A8 + succinate + CO2 (EC 1.14.11.13; RXN-115)
   enzyme: gibberellin 2beta-dioxygenase, encoded by Zm00026ab077000, Zm00026ab120150, Zm00026ab131480, Zm00026ab153670, Zm00026ab250450, Zm00026ab272410, Zm00026ab285460, Zm00026ab286800, Zm00026ab295830, Zm00026ab298900, Zm00026ab341620, Zm00026ab373520, Zm00026ab415140
8. gibberellin A8 + 2-oxoglutarate + dioxygen => H+ + gibberellin A8-catabolite + succinate + CO2 + H2O (EC 1.14.11; RXN-118)
   no enzyme is linked to this step in the database
9. 2 H+ + gibberellin A44 (closed lactone form) + 2-oxoglutarate + dioxygen => gibberellin A98 + succinate + CO2 (EC 1.14.11; RXN-886)
   no enzyme is linked to this step in the database
10. gibberellin A53 + 2-oxoglutarate + dioxygen => gibberellin A97 + succinate + CO2 (EC 1.14.11; RXN-991)
   no enzyme is linked to this step in the database
11. gibberellin A12 + 2-oxoglutarate + dioxygen => gibberellin A110 + succinate + CO2 (EC 1.14.11; RXN-947)
   no enzyme is linked to this step in the database

Genes (13): Zm00026ab077000, Zm00026ab120150, Zm00026ab131480, Zm00026ab153670, Zm00026ab250450, Zm00026ab272410, Zm00026ab285460, Zm00026ab286800, Zm00026ab295830, Zm00026ab298900, Zm00026ab341620, Zm00026ab373520, Zm00026ab415140
